A KEGG organism pathway
Organism: Heterobasidion irregulare (Eukaryotes > Fungi > Basidiomycetes > Agaricomycetes)
The steps and any description are KEGG's general ones. This genome's genes are matched to them by orthology.
Only part of this genome's gene assignments is listed here.

## Genes
- HETIRDRAFT_447115: hypothetical protein [K03513; EC 2.7.7.7]
- HETIRDRAFT_458854: hypothetical protein [K04799; EC 3.1.-.-]
- HETIRDRAFT_55937: hypothetical protein [K04799; EC 3.1.-.-]
- HETIRDRAFT_151541: hypothetical protein [K10777; EC 6.5.1.1]
- HETIRDRAFT_327725: hypothetical protein [K10865]
- HETIRDRAFT_417805: hypothetical protein [K10866; EC 3.6.-.-]
- HETIRDRAFT_157084: hypothetical protein [K10884]
- HETIRDRAFT_41157: hypothetical protein [K10885]
- HETIRDRAFT_173177: hypothetical protein [K10887; EC 3.1.-.-]

The pathway described above: Non-homologous end-joining - Heterobasidion irregulare
KEGG pathway hir03450
Class: Genetic Information Processing > Replication and repair
